Glycolysis in [Clostridium] polysaccharolyticum

Class: Carbohydrate degradation. Proteins placed by automatic annotation (unreviewed entries).

Sub-pathway: D-glyceraldehyde 3-phosphate and glycerone phosphate from D-glucose
Step 2 of 4: glucose-6-phosphate isomerase (EC 5.3.1.9). Genes: pgi (SAMN04487772_11379, A0A1I0DC90)
  alpha-D-glucose 6-phosphate = beta-D-fructose 6-phosphate [RHEA:11816]
Step 3 of 4: diphosphate--fructose-6-phosphate 1-phosphotransferase (EC 2.7.1.90). Genes: pfp (SAMN04487772_10324, A0A1H9Z6U6)
  beta-D-fructose 6-phosphate + diphosphate = beta-D-fructose 1,6-bisphosphate + phosphate + H(+) [RHEA:13613]
Step 3 of 4: 6-phosphofructokinase (EC 2.7.1.11). Genes: pfkA (SAMN04487772_10942, A0A1I0C828), pfkA (SAMN04487772_11383, A0A1I0DAF8)
  beta-D-fructose 6-phosphate + ATP = beta-D-fructose 1,6-bisphosphate + ADP + H(+) [RHEA:16109]

Sub-pathway: D-glyceraldehyde 3-phosphate from glycerone phosphate
Step 1 of 1: triose-phosphate isomerase (EC 5.3.1.1). Genes: tpiA (SAMN04487772_10761, A0A1I0BDV8)
  D-glyceraldehyde 3-phosphate = dihydroxyacetone phosphate [RHEA:18585]

Sub-pathway: pyruvate from D-glyceraldehyde 3-phosphate
Step 2 of 5: phosphoglycerate kinase (EC 2.7.2.3). Genes: pgk (SAMN04487772_10760, A0A1I0BCX1)
  (2R)-3-phosphoglycerate + ATP = (2R)-3-phospho-glyceroyl phosphate + ADP [RHEA:14801]
Step 3 of 5: phosphoglycerate mutase (2,3-diphosphoglycerate-dependent) (EC 5.4.2.11); phosphoglycerate mutase (2,3-diphosphoglycerate-independent) (EC 5.4.2.12). Genes: gpmI (SAMN04487772_10762, A0A1I0BD23)
  (2R)-2-phosphoglycerate = (2R)-3-phosphoglycerate [RHEA:15901]
Step 4 of 5: phosphopyruvate hydratase (EC 4.2.1.11). Genes: eno (SAMN04487772_1285, A0A1I0F5Q4)
  (2R)-2-phosphoglycerate = phosphoenolpyruvate + H2O [RHEA:10164]
Step 5 of 5: pyruvate kinase (EC 2.7.1.40). Genes: SAMN04487772_11278 (A0A1I0D2Q9)
  pyruvate + ATP = phosphoenolpyruvate + ADP + H(+) [RHEA:18157]
